# Carbohydrate metabolism > nucleotide sugar biosynthesis > nucleotide rhamnose biosynthesis

Organism: Cardamine hirsuta
Source: MapMan bin assignment (PLAZA 5.0)

Carbohydrate metabolism > nucleotide sugar biosynthesis > nucleotide rhamnose biosynthesis > UDP-L-rhamnose synthase (RHM) (4):
CARHR017500 CARHR043730 CARHR072060 CARHR089730

Carbohydrate metabolism > nucleotide sugar biosynthesis > nucleotide rhamnose biosynthesis > dTDP-rhamnose synthase (NRS-ER) (1):
CARHR048640

Identifier: 3.13.6
Parent bin: Carbohydrate metabolism > nucleotide sugar biosynthesis
Child terms with annotated genes: Carbohydrate metabolism > nucleotide sugar biosynthesis > nucleotide rhamnose biosynthesis > UDP-L-rhamnose synthase (RHM) (4); Carbohydrate metabolism > nucleotide sugar biosynthesis > nucleotide rhamnose biosynthesis > dTDP-rhamnose synthase (NRS-ER) (1)
